# Metabolism of xenobiotics by cytochrome P450 - Cavia porcellus (domestic guinea pig)
KEGG pathway cpoc00980
Organism: Cavia porcellus (domestic guinea pig) (Eukaryotes > Animals > Mammals > Rodents)
Projected from a reference pathway through KEGG orthologs, so not all of it need apply to this organism.
Class: Metabolism > Xenobiotics biodegradation and metabolism

Reactions:
  Naphthalene => (1S,2R)-Naphthalene 1,2-oxide + (1R,2S)-Naphthalene 1,2-oxide. Naphthalene + NADPH + Oxygen + H+ <=> (1R,2S)-Naphthalene 1,2-oxide + NADP+ + H2O (R07000, EC 1.14.14.1, 1.14.14.-). Catalysed by cytochrome P450 family 1 subfamily A1: Cyp1a1 (100135512); cytochrome P450 family 1 subfamily A2: Cyp1a2 (100135513); cytochrome P450 family 2 subfamily E1: 100727914; cytochrome P450 family 2 subfamily F: 100717701; cytochrome P450 family 2 subfamily S1: 100729689.
  (1R,2S)-Naphthalene 1,2-oxide => (1R)-Hydroxy-(2R)-glutathionyl-1,2-dihydronaphthalene. (1R,2S)-Naphthalene 1,2-oxide + Glutathione <=> (1R)-Hydroxy-(2R)-glutathionyl-1,2-dihydronaphthalene (R07002, EC 2.5.1.18). Catalysed by glutathione S-transferase: Gstm2 (100379537), 100379542, 100713029, 100714931, 100715394, 100715674, 100717041, 100717315, 100717598, 100720364, Gsto1 (100720637), 100722580, Mgst2 (100730296), Gstm4 (100731426), 100731896, Mgst3 (100732012), 100732167, Gsta4 (100732190), Gstm3 (100732625), Mgst1 (100736210); prostaglandin-H2 D-isomerase / glutathione transferase: Hpgds (100734640); glutathione S-transferase kappa 1: Gstk1 (100714509); glutathione S-transferase P: Gstp1 (100734245).
  (1R,2S)-Naphthalene 1,2-oxide => 1,2-Dihydronaphthalene-1,2-diol. (1R,2S)-Naphthalene 1,2-oxide + H2O <=> 1,2-Dihydronaphthalene-1,2-diol (R07013, EC 3.3.2.9). Catalysed by microsomal epoxide hydrolase: Ephx1 (100721931).
  1,2-Dihydronaphthalene-1,2-diol => Naphthalene-1,2-diol. 1,2-Dihydronaphthalene-1,2-diol + NADP+ <=> Naphthalene-1,2-diol + NADPH + H+ (R07015, EC 1.3.1.20). Catalysed by dihydrodiol dehydrogenase / D-xylose 1-dehydrogenase (NADP): Dhdh (100731362); 20alpha/3alpha-hydroxysteroid dehydrogenase / dihydrodiol dehydrogenase: 100722094, 100724342, 100724620.
  (1S,2R)-Naphthalene 1,2-oxide => (1R)-Glutathionyl-(2R)-hydroxy-1,2-dihydronaphthalene. (1S,2R)-Naphthalene 1,2-oxide + Glutathione <=> (1R)-Glutathionyl-(2R)-hydroxy-1,2-dihydronaphthalene (R07003, EC 2.5.1.18). Catalysed by glutathione S-transferase: Gstm2, 100379542, 100713029, 100714931, 100715394, 100715674, 100717041, 100717315, 100717598, 100720364, Gsto1, 100722580, Mgst2, Gstm4, 100731896, Mgst3, 100732167, Gsta4, Gstm3, Mgst1; prostaglandin-H2 D-isomerase / glutathione transferase: Hpgds; glutathione S-transferase kappa 1: Gstk1; glutathione S-transferase P: Gstp1.
  (1S,2R)-Naphthalene 1,2-oxide => (1S)-Hydroxy-(2S)-glutathionyl-1,2-dihydronaphthalene. (1S,2R)-Naphthalene 1,2-oxide + Glutathione <=> (1S)-Hydroxy-(2S)-glutathionyl-1,2-dihydronaphthalene (R07004, EC 2.5.1.18). Catalysed by glutathione S-transferase: Gstm2, 100379542, 100713029, 100714931, 100715394, 100715674, 100717041, 100717315, 100717598, 100720364, Gsto1, 100722580, Mgst2, Gstm4, 100731896, Mgst3, 100732167, Gsta4, Gstm3, Mgst1; prostaglandin-H2 D-isomerase / glutathione transferase: Hpgds; glutathione S-transferase kappa 1: Gstk1; glutathione S-transferase P: Gstp1.
  (1S,2R)-Naphthalene 1,2-oxide => 1,2-Dihydronaphthalene-1,2-diol. (1S,2R)-Naphthalene 1,2-oxide + H2O <=> 1,2-Dihydronaphthalene-1,2-diol (R07014, EC 3.3.2.9). Catalysed by microsomal epoxide hydrolase: Ephx1.
  Naphthalene => (1S,2R)-Naphthalene 1,2-oxide + (1R,2S)-Naphthalene 1,2-oxide. Naphthalene + NADPH + Oxygen + H+ <=> (1S,2R)-Naphthalene 1,2-oxide + NADP+ + H2O (R07001, EC 1.14.14.1, 1.14.14.-). Catalysed by cytochrome P450 family 1 subfamily A1: Cyp1a1; cytochrome P450 family 1 subfamily A2: Cyp1a2; cytochrome P450 family 2 subfamily E1: 100727914; cytochrome P450 family 2 subfamily F: 100717701; cytochrome P450 family 2 subfamily S1: 100729689.
  1-Nitronaphthalene => 1-Nitronaphthalene-5,6-oxide + 1-Nitronaphthalene-7,8-oxide. 1-Nitronaphthalene + NADPH + Oxygen + H+ <=> 1-Nitronaphthalene-7,8-oxide + NADP+ + H2O (R07021, EC 1.14.14.1, 1.14.14.-). Catalysed by cytochrome P450 family 1 subfamily A1: Cyp1a1; cytochrome P450 family 1 subfamily A2: Cyp1a2; cytochrome P450 family 2 subfamily E1: 100727914.
  1-Nitronaphthalene-7,8-oxide => 1-Nitro-7-hydroxy-8-glutathionyl-7,8-dihydronaphthalene. 1-Nitronaphthalene-7,8-oxide + Glutathione <=> 1-Nitro-7-hydroxy-8-glutathionyl-7,8-dihydronaphthalene (R07023, EC 2.5.1.18). Catalysed by glutathione S-transferase: Gstm2, 100379542, 100713029, 100714931, 100715394, 100715674, 100717041, 100717315, 100717598, 100720364, Gsto1, 100722580, Mgst2, Gstm4, 100731896, Mgst3, 100732167, Gsta4, Gstm3, Mgst1; prostaglandin-H2 D-isomerase / glutathione transferase: Hpgds; glutathione S-transferase kappa 1: Gstk1; glutathione S-transferase P: Gstp1.
  1-Nitronaphthalene-7,8-oxide => 1-Nitro-7-glutathionyl-8-hydroxy-7,8-dihydronaphthalene. 1-Nitronaphthalene-7,8-oxide + Glutathione <=> 1-Nitro-7-glutathionyl-8-hydroxy-7,8-dihydronaphthalene (R07024, EC 2.5.1.18). Catalysed by glutathione S-transferase: Gstm2, 100379542, 100713029, 100714931, 100715394, 100715674, 100717041, 100717315, 100717598, 100720364, Gsto1, 100722580, Mgst2, Gstm4, 100731896, Mgst3, 100732167, Gsta4, Gstm3, Mgst1; prostaglandin-H2 D-isomerase / glutathione transferase: Hpgds; glutathione S-transferase kappa 1: Gstk1; glutathione S-transferase P: Gstp1.
  1-Nitronaphthalene-5,6-oxide => 1-Nitro-5-hydroxy-6-glutathionyl-5,6-dihydronaphthalene. 1-Nitronaphthalene-5,6-oxide + Glutathione <=> 1-Nitro-5-hydroxy-6-glutathionyl-5,6-dihydronaphthalene (R07025, EC 2.5.1.18). Catalysed by glutathione S-transferase: Gstm2, 100379542, 100713029, 100714931, 100715394, 100715674, 100717041, 100717315, 100717598, 100720364, Gsto1, 100722580, Mgst2, Gstm4, 100731896, Mgst3, 100732167, Gsta4, Gstm3, Mgst1; prostaglandin-H2 D-isomerase / glutathione transferase: Hpgds; glutathione S-transferase kappa 1: Gstk1; glutathione S-transferase P: Gstp1.
  1-Nitronaphthalene-5,6-oxide => 1-Nitro-5-glutathionyl-6-hydroxy-5,6-dihydronaphthalene. 1-Nitronaphthalene-5,6-oxide + Glutathione <=> 1-Nitro-5-glutathionyl-6-hydroxy-5,6-dihydronaphthalene (R07026, EC 2.5.1.18). Catalysed by glutathione S-transferase: Gstm2, 100379542, 100713029, 100714931, 100715394, 100715674, 100717041, 100717315, 100717598, 100720364, Gsto1, 100722580, Mgst2, Gstm4, 100731896, Mgst3, 100732167, Gsta4, Gstm3, Mgst1; prostaglandin-H2 D-isomerase / glutathione transferase: Hpgds; glutathione S-transferase kappa 1: Gstk1; glutathione S-transferase P: Gstp1.
  1-Nitronaphthalene-5,6-oxide => 1-Nitro-5,6-dihydroxy-dihydronaphthalene. 1-Nitronaphthalene-5,6-oxide + H2O <=> 1-Nitro-5,6-dihydroxy-dihydronaphthalene (R07027, EC 3.3.2.9). Catalysed by microsomal epoxide hydrolase: Ephx1.
  1-Nitronaphthalene => 1-Nitronaphthalene-5,6-oxide + 1-Nitronaphthalene-7,8-oxide. 1-Nitronaphthalene + NADPH + Oxygen + H+ <=> 1-Nitronaphthalene-5,6-oxide + NADP+ + H2O (R07022, EC 1.14.14.1, 1.14.14.-). Catalysed by cytochrome P450 family 1 subfamily A1: Cyp1a1; cytochrome P450 family 1 subfamily A2: Cyp1a2; cytochrome P450 family 2 subfamily E1: 100727914.
  Bromobenzene => Bromobenzene-3,4-oxide. Bromobenzene + NADPH + Oxygen + H+ <=> Bromobenzene-3,4-oxide + NADP+ + H2O (R07066, EC 1.14.14.-). Catalysed by cytochrome P450 family 2 subfamily E1: 100727914.
  Bromobenzene-3,4-oxide => 3,4-Dihydro-3-hydroxy-4-S-glutathionyl bromobenzene. Bromobenzene-3,4-oxide + Glutathione <=> 3,4-Dihydro-3-hydroxy-4-S-glutathionyl bromobenzene (R07069, EC 2.5.1.18). Catalysed by glutathione S-transferase: Gstm2, 100379542, 100713029, 100714931, 100715394, 100715674, 100717041, 100717315, 100717598, 100720364, Gsto1, 100722580, Mgst2, Gstm4, 100731896, Mgst3, 100732167, Gsta4, Gstm3, Mgst1; prostaglandin-H2 D-isomerase / glutathione transferase: Hpgds; glutathione S-transferase kappa 1: Gstk1; glutathione S-transferase P: Gstp1.
  Bromobenzene-3,4-oxide => Bromobenzene-3,4-dihydrodiol. Bromobenzene-3,4-oxide + H2O <=> Bromobenzene-3,4-dihydrodiol (R07071, EC 3.3.2.9). Catalysed by microsomal epoxide hydrolase: Ephx1.
  4-Bromophenol => 4-Bromophenol-2,3-epoxide. 4-Bromophenol + NADPH + Oxygen + H+ <=> 4-Bromophenol-2,3-epoxide + NADP+ + H2O (R07075, EC 1.14.14.-). Catalysed by cytochrome P450 family 2 subfamily E1: 100727914.
  Bromobenzene => Bromobenzene-2,3-oxide. Bromobenzene + NADPH + Oxygen + H+ <=> Bromobenzene-2,3-oxide + NADP+ + H2O (R07068, EC 1.14.14.-). Catalysed by cytochrome P450 family 2 subfamily E1: 100727914.
  Bromobenzene-2,3-oxide => 2,3-Dihydro-2-S-glutathionyl-3-hydroxy bromobenzene. Bromobenzene-2,3-oxide + Glutathione <=> 2,3-Dihydro-2-S-glutathionyl-3-hydroxy bromobenzene (R07070, EC 2.5.1.18). Catalysed by glutathione S-transferase: Gstm2, 100379542, 100713029, 100714931, 100715394, 100715674, 100717041, 100717315, 100717598, 100720364, Gsto1, 100722580, Mgst2, Gstm4, 100731896, Mgst3, 100732167, Gsta4, Gstm3, Mgst1; prostaglandin-H2 D-isomerase / glutathione transferase: Hpgds; glutathione S-transferase kappa 1: Gstk1; glutathione S-transferase P: Gstp1.
  Bromobenzene-2,3-oxide => Bromobenzene-2,3-dihydrodiol. Bromobenzene-2,3-oxide + H2O <=> Bromobenzene-2,3-dihydrodiol (R07072, EC 3.3.2.9). Catalysed by microsomal epoxide hydrolase: Ephx1.
  Benzo[a]pyrene => Benzo[a]pyrene-4,5-oxide + Benzo[a]pyrene-9,10-oxide + Benzo[a]pyrene-7,8-oxide. Benzo[a]pyrene + NADPH + Oxygen + H+ <=> Benzo[a]pyrene-9,10-oxide + NADP+ + H2O (R07079, EC 1.14.14.1). Catalysed by cytochrome P450 family 1 subfamily A1: Cyp1a1; cytochrome P450 family 1 subfamily B1: 100719054.
  Benzo[a]pyrene-7,8-oxide => Benzo[a]pyrene-7,8-dihydrodiol. Benzo[a]pyrene-7,8-oxide + H2O <=> Benzo[a]pyrene-7,8-dihydrodiol (R07082, EC 3.3.2.9). Catalysed by microsomal epoxide hydrolase: Ephx1.
  Benzo[a]pyrene-7,8-dihydrodiol => 7,8-Dihydro-7-hydroxy-8-S-glutathionyl-benzo[a]pyrene. Benzo[a]pyrene-7,8-dihydrodiol + Glutathione <=> 7,8-Dihydro-7-hydroxy-8-S-glutathionyl-benzo[a]pyrene + H2O (R07084, EC 2.5.1.18). Catalysed by glutathione S-transferase: Gstm2, 100379542, 100713029, 100714931, 100715394, 100715674, 100717041, 100717315, 100717598, 100720364, Gsto1, 100722580, Mgst2, Gstm4, 100731896, Mgst3, 100732167, Gsta4, Gstm3, Mgst1; prostaglandin-H2 D-isomerase / glutathione transferase: Hpgds; glutathione S-transferase kappa 1: Gstk1; glutathione S-transferase P: Gstp1.
  Benzo[a]pyrene-7,8-dihydrodiol => Benzo[a]pyrene-7,8-dihydrodiol-9,10-oxide. Benzo[a]pyrene-7,8-dihydrodiol + NADPH + Oxygen + H+ <=> Benzo[a]pyrene-7,8-dihydrodiol-9,10-oxide + NADP+ + H2O (R07085, EC 1.14.14.1). Catalysed by cytochrome P450 family 1 subfamily A1: Cyp1a1; cytochrome P450 family 1 subfamily B1: 100719054.
  9-Hydroxybenzo[a]pyrene => 9-Hydroxybenzo[a]pyrene-4,5-oxide. 9-Hydroxybenzo[a]pyrene + NADPH + Oxygen + H+ <=> 9-Hydroxybenzo[a]pyrene-4,5-oxide + NADP+ + H2O (R07087, EC 1.14.14.1). Catalysed by cytochrome P450 family 1 subfamily A1: Cyp1a1; cytochrome P450 family 1 subfamily B1: 100719054.
  Benzo[a]pyrene-4,5-oxide => 4,5-Dihydro-4-hydroxy-5-S-glutathionyl-benzo[a]pyrene. Benzo[a]pyrene-4,5-oxide + Glutathione <=> 4,5-Dihydro-4-hydroxy-5-S-glutathionyl-benzo[a]pyrene (R07083, EC 2.5.1.18). Catalysed by glutathione S-transferase: Gstm2, 100379542, 100713029, 100714931, 100715394, 100715674, 100717041, 100717315, 100717598, 100720364, Gsto1, 100722580, Mgst2, Gstm4, 100731896, Mgst3, 100732167, Gsta4, Gstm3, Mgst1; prostaglandin-H2 D-isomerase / glutathione transferase: Hpgds; glutathione S-transferase kappa 1: Gstk1; glutathione S-transferase P: Gstp1.
  Benzo[a]pyrene => Benzo[a]pyrene-4,5-oxide + Benzo[a]pyrene-9,10-oxide + Benzo[a]pyrene-7,8-oxide. Benzo[a]pyrene + NADPH + Oxygen + H+ <=> Benzo[a]pyrene-7,8-oxide + NADP+ + H2O (R07080, EC 1.14.14.1). Catalysed by cytochrome P450 family 1 subfamily A1: Cyp1a1; cytochrome P450 family 1 subfamily B1: 100719054.
  Benzo[a]pyrene => Benzo[a]pyrene-4,5-oxide + Benzo[a]pyrene-9,10-oxide + Benzo[a]pyrene-7,8-oxide. Benzo[a]pyrene + NADPH + Oxygen + H+ <=> Benzo[a]pyrene-4,5-oxide + NADP+ + H2O (R07081, EC 1.14.14.1). Catalysed by cytochrome P450 family 1 subfamily A1: Cyp1a1; cytochrome P450 family 1 subfamily B1: 100719054.
  1,1-Dichloroethylene => 2,2-Dichloroacetaldehyde. 1,1-Dichloroethylene + NADPH + Oxygen + H+ <=> 2,2-Dichloroacetaldehyde + NADP+ + H2O (R07088, EC 1.14.14.-). Catalysed by cytochrome P450 family 2 subfamily E1: 100727914.
  2,2-Dichloroacetaldehyde => S-(2,2-Dichloro-1-hydroxy)ethyl glutathione. 2,2-Dichloroacetaldehyde + Glutathione <=> S-(2,2-Dichloro-1-hydroxy)ethyl glutathione (R07091, EC 2.5.1.18). Catalysed by glutathione S-transferase: Gstm2, 100379542, 100713029, 100714931, 100715394, 100715674, 100717041, 100717315, 100717598, 100720364, Gsto1, 100722580, Mgst2, Gstm4, 100731896, Mgst3, 100732167, Gsta4, Gstm3, Mgst1; prostaglandin-H2 D-isomerase / glutathione transferase: Hpgds; glutathione S-transferase kappa 1: Gstk1; glutathione S-transferase P: Gstp1.
  1,1-Dichloroethylene => 1,1-Dichloroethylene epoxide. 1,1-Dichloroethylene + NADPH + Oxygen + H+ <=> 1,1-Dichloroethylene epoxide + NADP+ + H2O (R07089, EC 1.14.14.-). Catalysed by cytochrome P450 family 2 subfamily E1: 100727914.
  1,1-Dichloroethylene epoxide => 2-(S-Glutathionyl)acetyl chloride. 1,1-Dichloroethylene epoxide + Glutathione <=> 2-(S-Glutathionyl)acetyl chloride + Hydrochloric acid (R07092, EC 2.5.1.18). Catalysed by glutathione S-transferase: Gstm2, 100379542, 100713029, 100714931, 100715394, 100715674, 100717041, 100717315, 100717598, 100720364, Gsto1, 100722580, Mgst2, Gstm4, 100731896, Mgst3, 100732167, Gsta4, Gstm3, Mgst1; prostaglandin-H2 D-isomerase / glutathione transferase: Hpgds; glutathione S-transferase kappa 1: Gstk1; glutathione S-transferase P: Gstp1.
  2-(S-Glutathionyl)acetyl chloride => 2-(S-Glutathionyl)acetyl glutathione. 2-(S-Glutathionyl)acetyl chloride + Glutathione <=> 2-(S-Glutathionyl)acetyl glutathione + Hydrochloric acid (R07094, EC 2.5.1.18). Catalysed by glutathione S-transferase: Gstm2, 100379542, 100713029, 100714931, 100715394, 100715674, 100717041, 100717315, 100717598, 100720364, Gsto1, 100722580, Mgst2, Gstm4, 100731896, Mgst3, 100732167, Gsta4, Gstm3, Mgst1; prostaglandin-H2 D-isomerase / glutathione transferase: Hpgds; glutathione S-transferase kappa 1: Gstk1; glutathione S-transferase P: Gstp1.
  1,1-Dichloroethylene => Chloroacetyl chloride. 1,1-Dichloroethylene + NADPH + Oxygen + H+ <=> Chloroacetyl chloride + NADP+ + H2O (R07090, EC 1.14.14.-). Catalysed by cytochrome P450 family 2 subfamily E1: 100727914.
  Chloroacetyl chloride => S-(2-Chloroacetyl)glutathione. Chloroacetyl chloride + Glutathione <=> S-(2-Chloroacetyl)glutathione + Hydrochloric acid (R07093, EC 2.5.1.18). Catalysed by glutathione S-transferase: Gstm2, 100379542, 100713029, 100714931, 100715394, 100715674, 100717041, 100717315, 100717598, 100720364, Gsto1, 100722580, Mgst2, Gstm4, 100731896, Mgst3, 100732167, Gsta4, Gstm3, Mgst1; prostaglandin-H2 D-isomerase / glutathione transferase: Hpgds; glutathione S-transferase kappa 1: Gstk1; glutathione S-transferase P: Gstp1.
  Trichloroethene => TCE epoxide. Trichloroethene + NADPH + Oxygen + H+ <=> TCE epoxide + NADP+ + H2O (R07098, EC 1.14.14.1, 1.14.14.-). Catalysed by cytochrome P450 family 1 subfamily A1: Cyp1a1; cytochrome P450 family 1 subfamily A2: Cyp1a2; cytochrome P450 family 2 subfamily E1: 100727914.
  Trichloroethene <=> Chloral. Trichloroethene + NADPH + Oxygen + H+ <=> Chloral + NADP+ + H2O (R07099, EC 1.14.14.1, 1.14.14.-). Catalysed by cytochrome P450 family 1 subfamily A1: Cyp1a1; cytochrome P450 family 1 subfamily A2: Cyp1a2; cytochrome P450 family 2 subfamily E1: 100727914.
  Chloral hydrate => Trichloroacetate. Chloral hydrate + NAD+ <=> Trichloroacetate + NADH + H+ (R07104, EC 1.2.1.5). Catalysed by aldehyde dehydrogenase (NAD(P)+): Aldh3b1 (100726747), Aldh3a1 (100729236), 100735916.
  Chloral hydrate => Trichloroethanol. Chloral hydrate + NADH + H+ <=> Trichloroethanol + NAD+ + H2O (R07105, EC 1.1.1.1). Catalysed by S-(hydroxymethyl)glutathione dehydrogenase / alcohol dehydrogenase: Adh5 (100719427); alcohol dehydrogenase 1/7: 100732008.
  Trichloroethanol <=> Trichloroethanol glucuronide. Trichloroethanol + UDP-glucuronate <=> Trichloroethanol glucuronide + UDP (R07106, EC 2.4.1.17). Catalysed by glucuronosyltransferase: 100135631, Ugt2b22 (100379241), Ugt2b21 (100379243), 100717542, 100719992, 100720542, 100721081, 100721353, 100721632, 100723893, 100724446, 100725815, 100726256, 100726717, 100726785, 100726998, 100727060, 100731122, 106026682.
  Trichloroethanol => Trichloroacetate. Trichloroethanol + 2 NADPH + 2 Oxygen + 2 H+ <=> Trichloroacetate + 2 NADP+ + 3 H2O (R07107, EC 1.14.14.-). Catalysed by cytochrome P450 family 2 subfamily E1: 100727914.
  Trichloroethene => S-(1,2-Dichlorovinyl)glutathione. Trichloroethene + Glutathione <=> S-(1,2-Dichlorovinyl)glutathione + Hydrochloric acid (R07100, EC 2.5.1.18). Catalysed by glutathione S-transferase: Gstm2, 100379542, 100713029, 100714931, 100715394, 100715674, 100717041, 100717315, 100717598, 100720364, Gsto1, 100722580, Mgst2, Gstm4, 100731896, Mgst3, 100732167, Gsta4, Gstm3, Mgst1; prostaglandin-H2 D-isomerase / glutathione transferase: Hpgds; glutathione S-transferase kappa 1: Gstk1; glutathione S-transferase P: Gstp1.
  1,2-Dibromoethane => 2-Bromoacetaldehyde. 1,2-Dibromoethane + NADPH + Oxygen + H+ <=> 2-Bromoacetaldehyde + NADP+ + H2O + Hydrobromic acid (R07112, EC 1.14.14.-). Catalysed by cytochrome P450 family 2 subfamily E1: 100727914.
  2-Bromoacetaldehyde => S-(Formylmethyl)glutathione. 2-Bromoacetaldehyde + Glutathione <=> S-(Formylmethyl)glutathione + Hydrobromic acid (R07116, EC 2.5.1.18). Catalysed by glutathione S-transferase: Gstm2, 100379542, 100713029, 100714931, 100715394, 100715674, 100717041, 100717315, 100717598, 100720364, Gsto1, 100722580, Mgst2, Gstm4, 100731896, Mgst3, 100732167, Gsta4, Gstm3, Mgst1; prostaglandin-H2 D-isomerase / glutathione transferase: Hpgds; glutathione S-transferase kappa 1: Gstk1; glutathione S-transferase P: Gstp1.
  1,2-Dibromoethane => Glutathione episulfonium ion. 1,2-Dibromoethane + Glutathione + H+ <=> Glutathione episulfonium ion + 2 Hydrobromic acid (R07113, EC 2.5.1.18). Catalysed by glutathione S-transferase: Gstm2, 100379542, 100713029, 100714931, 100715394, 100715674, 100717041, 100717315, 100717598, 100720364, Gsto1, 100722580, Mgst2, Gstm4, 100731896, Mgst3, 100732167, Gsta4, Gstm3, Mgst1; prostaglandin-H2 D-isomerase / glutathione transferase: Hpgds; glutathione S-transferase kappa 1: Gstk1; glutathione S-transferase P: Gstp1.
  Aflatoxin B1 => Aflatoxin M1. Aflatoxin B1 + Oxygen + NADPH + H+ <=> Aflatoxin M1 + H2O + NADP+ (R09405, EC 1.14.14.1). Catalysed by cytochrome P450 family 1 subfamily A2: Cyp1a2.
  Aflatoxin B1 => Aflatoxin B1-endo-8,9-epoxide. Aflatoxin B1 + Oxygen + NADPH + H+ <=> Aflatoxin B1-endo-8,9-epoxide + H2O + NADP+ (R09407, EC 1.14.14.1). Catalysed by cytochrome P450 family 1 subfamily A2: Cyp1a2.
  Aflatoxin B1 => Aflatoxin B1-exo-8,9-epoxide. Aflatoxin B1 + Oxygen + NADPH + H+ <=> Aflatoxin B1-exo-8,9-epoxide + H2O + NADP+ (R09408, EC 1.14.14.1). Catalysed by cytochrome P450 family 1 subfamily A2: Cyp1a2.
  Aflatoxin B1-exo-8,9-epoxide => Aflatoxin B1exo-8,9-epoxide-GSH. Aflatoxin B1-exo-8,9-epoxide + Glutathione <=> Aflatoxin B1exo-8,9-epoxide-GSH (R09409, EC 2.5.1.18). Catalysed by glutathione S-transferase: Gstm2, 100379542, 100713029, 100714931, 100715394, 100715674, 100717041, 100717315, 100717598, 100720364, Gsto1, 100722580, Mgst2, Gstm4, 100731896, Mgst3, 100732167, Gsta4, Gstm3, Mgst1; prostaglandin-H2 D-isomerase / glutathione transferase: Hpgds; glutathione S-transferase kappa 1: Gstk1; glutathione S-transferase P: Gstp1.
  Aflatoxin B1-exo-8,9-epoxide => Aflatoxin B1 diol. Aflatoxin B1-exo-8,9-epoxide + H2O <=> Aflatoxin B1 diol (R09410, EC 3.3.2.9). Catalysed by microsomal epoxide hydrolase: Ephx1.
  Aflatoxin B1 dialdehyde <=> 1,2,3,4-Tetrahydro-alpha,7-dihydroxy-beta-(hydroxymethyl)-9-methoxy-3,4-dioxocyclopenta[c][1]benzopyran-6-propanal (R09412). Catalysed by aflatoxin B1 aldehyde reductase: 100724386, 100733605.
  1,2,3,4-Tetrahydro-alpha,7-dihydroxy-beta-(hydroxymethyl)-9-methoxy-3,4-dioxocyclopenta[c][1]benzopyran-6-propanal <=> 6-[2,3-Dihydroxy-1-(hydroxymethyl)propyl]-1,2-dihydro-7-hydroxy-9-methoxy-cyclopenta[c][1]benzopyran-3,4-dione (R09414). Catalysed by aflatoxin B1 aldehyde reductase: 100724386, 100733605.
  Aflatoxin B1 dialdehyde <=> alpha-(1,2-Dihydroxyethyl)-1,2,3,4-tetrahydro-7-hydroxy-9-methoxy-3,4-dioxocyclopenta[c][1]benzopyran-6-acetaldehyde (R09413). Catalysed by aflatoxin B1 aldehyde reductase: 100724386, 100733605.
  alpha-(1,2-Dihydroxyethyl)-1,2,3,4-tetrahydro-7-hydroxy-9-methoxy-3,4-dioxocyclopenta[c][1]benzopyran-6-acetaldehyde <=> 6-[2,3-Dihydroxy-1-(hydroxymethyl)propyl]-1,2-dihydro-7-hydroxy-9-methoxy-cyclopenta[c][1]benzopyran-3,4-dione (R09415). Catalysed by aflatoxin B1 aldehyde reductase: 100724386, 100733605.
  7,12-Dimethylbenz[a]anthracene => 1a,11b-Dihydro-4,9-dimethylbenz[a]anthra[3,4-b]oxirene. 7,12-Dimethylbenz[a]anthracene + Oxygen + NADPH + H+ <=> 1a,11b-Dihydro-4,9-dimethylbenz[a]anthra[3,4-b]oxirene + H2O + NADP+ (R09416, EC 1.14.14.1). Catalysed by cytochrome P450 family 1 subfamily B1: 100719054.
  1a,11b-Dihydro-4,9-dimethylbenz[a]anthra[3,4-b]oxirene => trans-3,4-Dihydro-3,4-dihydroxy-7,12-dimethylbenz[a]anthracene. 1a,11b-Dihydro-4,9-dimethylbenz[a]anthra[3,4-b]oxirene + H2O <=> trans-3,4-Dihydro-3,4-dihydroxy-7,12-dimethylbenz[a]anthracene (R09417, EC 3.3.2.9). Catalysed by microsomal epoxide hydrolase: Ephx1.
  trans-3,4-Dihydro-3,4-dihydroxy-7,12-dimethylbenz[a]anthracene => (1aalpha,2beta,3alpha,11calpha)-1a,2,3,11c-Tetrahydro-6,11-dimethylbenzo[6,7]phenanthro[3,4-b]oxirene-2,3-diol. trans-3,4-Dihydro-3,4-dihydroxy-7,12-dimethylbenz[a]anthracene + Oxygen + NADPH + H+ <=> (1aalpha,2beta,3alpha,11calpha)-1a,2,3,11c-Tetrahydro-6,11-dimethylbenzo[6,7]phenanthro[3,4-b]oxirene-2,3-diol + H2O + NADP+ (R09418, EC 1.14.14.1). Catalysed by cytochrome P450 family 1 subfamily A1: Cyp1a1; cytochrome P450 family 1 subfamily B1: 100719054.
  4-(N-Nitrosomethylamino)-1-(3-pyridyl)-1-butanone => 4-(Methylnitrosamino)-1-(3-pyridyl)-1-butanol. 4-(N-Nitrosomethylamino)-1-(3-pyridyl)-1-butanone + NADPH + H+ <=> 4-(Methylnitrosamino)-1-(3-pyridyl)-1-butanol + NADP+ (R09420, EC 1.1.1.146, 1.1.1.184, 1.3.1.20). Catalysed by carbonyl reductase 1: 100723593, 100723873; carbonyl reductase 2: 100713070; carbonyl reductase 3: Cbr3 (100727088); 20alpha/3alpha-hydroxysteroid dehydrogenase / dihydrodiol dehydrogenase: 100722094, 100724342, 100724620; corticosteroid 11-beta-dehydrogenase isozyme 1: Hsd11b1 (100135542).
  Links 4-(Methylnitrosamino)-1-(3-pyridyl)-1-butanol and 4-(Methylnitrosamino)-1-(3-pyridyl)-1-butanol glucuronide. 4-(Methylnitrosamino)-1-(3-pyridyl)-1-butanol + UDP-glucuronate <=> 4-(Methylnitrosamino)-1-(3-pyridyl)-1-butanol glucuronide + UDP (R09426, EC 2.4.1.17). Catalysed by glucuronosyltransferase: 100135631, Ugt2b22, Ugt2b21, 100717542, 100719992, 100720542, 100721081, 100721353, 100721632, 100723893, 100724446, 100725815, 100726256, 100726717, 100726785, 100726998, 100727060, 100731122, 106026682.
  Links 4-(Methylnitrosamino)-1-(3-pyridyl)-1-butanol and NNAL-N-glucuronide. 4-(Methylnitrosamino)-1-(3-pyridyl)-1-butanol + UDP-glucuronate <=> NNAL-N-glucuronide + UDP (R09427, EC 2.4.1.17). Catalysed by glucuronosyltransferase: 100135631, Ugt2b22, Ugt2b21, 100717542, 100719992, 100720542, 100721081, 100721353, 100721632, 100723893, 100724446, 100725815, 100726256, 100726717, 100726785, 100726998, 100727060, 100731122, 106026682.
  4-(N-Nitrosomethylamino)-1-(3-pyridyl)-1-butanone => 4-[(Hydroxymethyl)nitrosoamino]-1-(3-pyridinyl)-1-butanone. 4-(N-Nitrosomethylamino)-1-(3-pyridyl)-1-butanone + Oxygen + NADPH + H+ <=> 4-[(Hydroxymethyl)nitrosoamino]-1-(3-pyridinyl)-1-butanone + H2O + NADP+ (R09421, EC 1.14.14.-). Catalysed by cytochrome P450 family 2 subfamily E1: 100727914.
  4-(N-Nitrosomethylamino)-1-(3-pyridyl)-1-butanone => 4-Hydroxy-4-(methylnitrosoamino)-1-(3-pyridinyl)-1-butanone. 4-(N-Nitrosomethylamino)-1-(3-pyridyl)-1-butanone + Oxygen + NADPH + H+ <=> 4-Hydroxy-4-(methylnitrosoamino)-1-(3-pyridinyl)-1-butanone + H2O + NADP+ (R09423, EC 1.14.14.1). Catalysed by cytochrome P450 family 1 subfamily A1: Cyp1a1.
  7-Hydroxymethyl-12-methylbenz[a]anthracene => 7-Hydroxymethyl-12-methylbenz[a]anthracene sulfate. 7-Hydroxymethyl-12-methylbenz[a]anthracene + 3'-Phosphoadenylyl sulfate <=> 7-Hydroxymethyl-12-methylbenz[a]anthracene sulfate + Adenosine 3',5'-bisphosphate (R09444, EC 2.8.2.14). Catalysed by bile-salt sulfotransferase: Std2 (100379531), Std1 (100379581), 100721490, 100729579, 100730125, 100731507.
  7,12-Dimethylbenz[a]anthracene => 7,12-Dimethylbenz[a]anthracene 5,6-oxide. 7,12-Dimethylbenz[a]anthracene + Oxygen + NADPH + H+ <=> 7,12-Dimethylbenz[a]anthracene 5,6-oxide + H2O + NADP+ (R09442, EC 1.14.14.1). Catalysed by cytochrome P450 family 1 subfamily A1: Cyp1a1; cytochrome P450 family 1 subfamily B1: 100719054.
  7,12-Dimethylbenz[a]anthracene 5,6-oxide => trans-5,6-Dihydro-5,6-dihydroxy-7,12-dimethylbenz[a]anthracene. 7,12-Dimethylbenz[a]anthracene 5,6-oxide + H2O <=> trans-5,6-Dihydro-5,6-dihydroxy-7,12-dimethylbenz[a]anthracene (R09443, EC 3.3.2.9). Catalysed by microsomal epoxide hydrolase: Ephx1.
